One subsystem of EMBL GEMs Aquimixticola soesokkakensis CECT 8620, a genome-scale metabolic model of Aquimixticola soesokkakensis CECT 8620: 6 reactions and 6 genes.
The model file names no subsystems; reactions are grouped by the subsystem or pathway that their identifiers have in BiGG, VMH, KEGG or MetaCyc, so a group may be only a fragment of its pathway.

- H2O + 3'-AMP => Adenosine + Phosphate in the cytosol. 3  nucleotidase  3  AMP (EC 3.1.3.6), encoded by WP_085836665.1.
- H2O + 3'-UMP => Phosphate + Uridine in the cytosol. 3  nucleotidase  3  UMP (EC 3.1.3.6), encoded by WP_085836665.1.
- H2O + 3'-cmp => Cytidine + Phosphate in the cytosol. 3  nucleotidase  3  cMP (EC 3.1.3.6), encoded by WP_085836665.1.
- H2O + 3'-GMP => Guanosine + Phosphate in the cytosol. 3  nucleotidase  guanosine 3  phosphate (EC 3.1.3.6), encoded by WP_085836665.1.
- ATP + N2-Formyl-N1-(5-phospho-D-ribosyl)glycinamide + L-Glutamine + H2O => ADP + 2-(Formamido)-N1-(5-phospho-D-ribosyl)acetamidine + L-Glutamate + 2 H+ + Phosphate in the cytosol. Phosphoribosylformylglycinamidine synthase (EC 6.3.5.3), encoded by WP_085836610.1 and WP_085836612.1 and WP_085837853.1.
- 2 H2O + O2 + Urate => Allantoin + CO2 + Hydrogen peroxide in the cytosol. Uricase (EC 1.7.3.3), encoded by WP_085835180.1 or WP_085835604.1.

Subsystem: Nucleotides and nucleic acids